Organism: Solanum lycopersicum
Source: MapMan bin assignment (PLAZA 5.0)

Adenosine deamination (3):
- LOC101264494 (tRNA-specific adenosine deaminase TAD3)
- LOC101259338 (tRNA-specific adenosine deaminase TAD1)
- Solyc07g008650.4

Histidine-tRNA maturation (1):
Solyc04g051600.4

TRNA-derived fragment biogenesis (9):
- LOC101247809 (extracellular ribonuclease LE-like)
- LOC101263127 (ribonuclease 2)
- LOC101264531 (ribonuclease 3-like)
- LOC101264551 (ribonuclease S-3)
- RNALE (ribonuclease T2)
- rnalx (intracellular ribonuclease LX)
- RNaseLER (T2-type RNase)
- Solyc05g009515.1
- Solyc05g013210.3

N6-threonylcarbamoylation (9):
- GCP1
- LOC101255414 (probable serine/threonine-protein kinase BUD32 homolog)
- LOC101257041 (uncharacterized LOC101257041)
- LOC101258327 (uncharacterized LOC101258327)
- LOC101260703 (uncharacterized LOC101260703)
- LOC101262835 (uncharacterized LOC101262835)
- LOC101267463 (uncharacterized LOC101267463)
- Solyc01g108260.4
- Solyc11g007750.3

Pseudouridylation (15):
- Solyc01g097600.2
- LOC101259148 (uncharacterized LOC101259148)
- LOC101268033 (uncharacterized LOC101268033)
- LOC101251773 (uncharacterized LOC101251773)
- LOC101254284 (RNA pseudouridine synthase 7)
- LOC101264032 (RNA pseudouridine synthase 3, mitochondrial)
- LOC101246422 (RNA pseudouridine synthase 2, chloroplastic)
- LOC101259995 (uncharacterized LOC101259995)
- Solyc07g017260.2
- LOC101250345 (RNA pseudouridine synthase 4, mitochondrial)
- Solyc09g056260.4
- LOC101244488 (uncharacterized LOC101244488)
- Solyc04g082070.4
- LOC101246868 (RNA pseudouridine synthase 1)
- LOC101246017 (RNA pseudouridine synthase 5)

Dihydrouridylation (6):
LOC101245512, LOC101247588, LOC101247957, LOC101248235, LOC101268622, Solyc06g073230.4

Thiolation (7):
Solyc02g078990.4, MST1, LOC101266365, LOC101255447, Solyc06g009850.3, Solyc08g074590.2, LOC101267426

Methylthiolation (1):
- LOC101256832 (uncharacterized LOC101256832)

TRNA methylation (23):
LOC101249926 LOC101261447 Solyc06g053690.3 LOC101265822 LOC101255721 LOC101246276 LOC101251638 LOC101249444 LOC101266686 LOC101260600 LOC101251806 Solyc03g070400.3 Solyc12g005280.3 LOC101261023 LOC101263510 LOC101246388 LOC101256287 LOC101259902 Solyc04g074150.3 LOC101252206 LOC101256158 LOC101261303 Solyc03g121870.3

MRNA methylation (15):
LOC101245931, LOC101248578, LOC101248975, LOC101253354, LOC101253713, LOC101254040, LOC101256716, LOC101256793, LOC101258324, LOC101258924, LOC101258968, LOC101261702, LOC101267646, LOC101267743, Solyc09g013120.4

Acetylation (2):
- LOC101258943 (RNA cytidine acetyltransferase 2-like)
- LOC101265890 (uncharacterized LOC101265890)

MapMan bin: RNA processing > RNA modification
Identifier: 16.5
Parent bin: RNA processing
Child terms with annotated genes: RNA processing > RNA modification > adenosine deamination (3); RNA processing > RNA modification > histidine-tRNA maturation (1); RNA processing > RNA modification > tRNA-derived fragment biogenesis (9); RNA processing > RNA modification > N6-threonylcarbamoylation (9); RNA processing > RNA modification > pseudouridylation (15); RNA processing > RNA modification > dihydrouridylation (6); RNA processing > RNA modification > thiolation (7); RNA processing > RNA modification > methylthiolation (1); RNA processing > RNA modification > tRNA methylation (23); RNA processing > RNA modification > mRNA methylation (15); RNA processing > RNA modification > acetylation (2)
